Organism: Nonomuraea mesophila. Proteins placed by automatic annotation (unreviewed entries).

Member. Genes: E1295_03580 (A0A4R5FWH0)
  1,2-di-(9Z-octadecenoyl)-sn-glycero-3-cytidine-5'-diphosphate + 1D-myo-inositol 3-phosphate = 1,2-di-(9Z-octadecenoyl)-sn-glycero-3-phospho-(1D-myo-inositol-3-phosphate) + CMP + H(+) [RHEA:61216]
  a CDP-1,2-diacyl-sn-glycerol + 1D-myo-inositol 3-phosphate = a 1,2-diacyl-sn-glycero-3-phospho-(1D-myo-inositol-3-phosphate) + CMP + H(+) [RHEA:60504]

Pathway: phosphatidylinositol phosphate biosynthesis (phospholipid metabolism) in Nonomuraea mesophila.
